Siroheme biosynthesis in Halonotius aquaticus

Class: Porphyrin-containing compound metabolism. Proteins placed by automatic annotation (unreviewed entries).

Sub-pathway: sirohydrochlorin from precorrin-2
Step 1 of 1: precorrin-2 dehydrogenase (EC 1.3.1.76). Genes: DM826_05180 (A0A3A6QCC6)
  precorrin-2 + NAD(+) = sirohydrochlorin + NADH + 2 H(+) [RHEA:15613]
